Carbohydrate-active enzymes of one genome, by CAZy family (locus or protein name [GenBank protein]).
Glycoside Hydrolases (GH) in 43 proteins; GlycosylTransferases (GT) in 65 proteins; Carbohydrate Esterases (CE) in 4 proteins; Carbohydrate-Binding Modules (CBM) in 10 proteins

GH2 (1): L0Z45_23410 [UQN73182.1]
GH3 (2): L0Z45_23340 [UQN73171.1]; L0Z45_12010 (NagZ) [UQN68403.1]
GH8 (1): L0Z45_10550 (BcsZ) [UQN68135.1]
GH13 (2): L0Z45_18505 (TreY) [UQN71082.1]; L0Z45_18480 (TreS) [UQN71077.1]
GH15 (2): L0Z45_05230 [UQN70291.1]; L0Z45_18410 [UQN71063.1]
GH23 (3): L0Z45_01065 [UQN69526.1]; L0Z45_27785 [UQN72070.1]; L0Z45_13140 [UQN68615.1]
GH23+CBM50+CBM50 (1): L0Z45_11050 [UQN68220.1]
GH24 (5): L0Z45_25990 [UQN71727.1]; L0Z45_11275 [UQN68262.1]; L0Z45_18180 [UQN71455.1]; L0Z45_12570 [UQN68509.1]; L0Z45_09830 [UQN67999.1]
GH28 (2): L0Z45_29275 [UQN72345.1]; L0Z45_17835 [UQN71393.1]
GH37 (1): L0Z45_26705 (TreA) [UQN71863.1]
GH42 (1): L0Z45_29415 [UQN72372.1]
GH73 (1): L0Z45_01150 (FlgJ) [UQN69543.1]
GH77 (1): L0Z45_18500 (MalQ) [UQN71081.1]
GH87 (2): L0Z45_23390 [UQN73179.1]; L0Z45_26865 [UQN71894.1]
GH102 (1): L0Z45_14980 [UQN68962.1]
GH103 (1): L0Z45_12430 (MltB) [UQN68484.1]
GH104 (2): L0Z45_06720 (fragment) [UQN70562.1]; L0Z45_06640 [UQN70932.1]
GH176 (1): L0Z45_27010 [UQN71923.1]
GHnc (6): L0Z45_24415 [UQN73368.1]; L0Z45_10610 [UQN68146.1]; L0Z45_26605 [UQN71844.1]; L0Z45_00045 [UQN69335.1]; L0Z45_16360 [UQN69202.1]; L0Z45_07825 (MltG) [UQN70764.1]
GHnc+GH13 (1): L0Z45_18475 [UQN71076.1]
GT1 (1): L0Z45_20935 [UQN73454.1]
GT2 (13): L0Z45_29110 [UQN72314.1]; L0Z45_23265 [UQN73157.1]; L0Z45_10525 (BcsA) [UQN68130.1]; L0Z45_13340 [UQN68654.1]; L0Z45_07990 [UQN70797.1]; L0Z45_18700 [UQN71121.1]; L0Z45_13375 [UQN68661.1]; L0Z45_05315 [UQN70921.1]; L0Z45_21395 [UQN72807.1]; L0Z45_00470 [UQN69415.1]; L0Z45_22890 (PgaC) [UQN73086.1]; L0Z45_18725 [UQN71126.1]; L0Z45_13405 [UQN68667.1]
GT2+GH26 (1): L0Z45_26570 [UQN71837.1]
GT2+GT2+GT4 (1): L0Z45_13390 [UQN68664.1]
GT4 (15): L0Z45_05305 [UQN70305.1]; L0Z45_11890 [UQN68383.1]; L0Z45_18680 [UQN71117.1]; L0Z45_23380 [UQN73177.1]; L0Z45_05290 [UQN70303.1]; L0Z45_21410 [UQN72810.1]; L0Z45_23370 [UQN73175.1]; L0Z45_23385 [UQN73178.1]; L0Z45_16535 [UQN69233.1]; L0Z45_21415 [UQN72811.1]; L0Z45_13345 [UQN68655.1]; L0Z45_07865 [UQN70772.1]; L0Z45_05495 [UQN70339.1]; L0Z45_18715 [UQN71124.1]; L0Z45_23965 [UQN73286.1]
GT4+GT4 (1): L0Z45_22265 [UQN72967.1]
GT9 (9): L0Z45_02985 (WaaF) [UQN69894.1]; L0Z45_12960 (WaaC) [UQN68581.1]; L0Z45_18265 [UQN71035.1]; L0Z45_05310 [UQN70920.1]; L0Z45_18735 [UQN71128.1]; L0Z45_13325 (WaaC) [UQN68651.1]; L0Z45_18720 [UQN71125.1]; L0Z45_05295 [UQN70304.1]; L0Z45_18255 [UQN71033.1]
GT19 (1): L0Z45_07265 (LpxB) [UQN70659.1]
GT20 (3): L0Z45_04970 (OtsA) [UQN70242.1]; L0Z45_11900 (OtsA) [UQN68385.1]; L0Z45_24430 (OtsA) [UQN73371.1]
GT21 (1): L0Z45_11840 (HpnI) [UQN68373.1]
GT28 (1): L0Z45_14855 (MurG) [UQN68942.1]
GT30 (1): L0Z45_13315 (WaaA) [UQN68649.1]
GT41 (1): L0Z45_16595 [UQN69245.1]
GT51 (7): L0Z45_07525 [UQN70710.1]; L0Z45_24885 (PbpC) [UQN71524.1]; L0Z45_24055 [UQN73303.1]; L0Z45_28625 [UQN72227.1]; L0Z45_28055 [UQN72121.1]; L0Z45_15725 [UQN69094.1]; L0Z45_14585 (MtgA) [UQN68892.1]
GT83 (1): L0Z45_08005 [UQN70800.1]
GT104 (1): L0Z45_11995 (EarP) [UQN68400.1]
GT119 (2): L0Z45_14860 (FtsW) [UQN68943.1]; L0Z45_00620 (RodA) [UQN69442.1]
GT121 (2): L0Z45_00475 [UQN69416.1]; L0Z45_05300 [UQN70919.1]
GTnc (2): L0Z45_21400 [UQN72808.1]; L0Z45_18260 [UQN71034.1]
CE4 (1): L0Z45_07450 (PuuE) [UQN70696.1]
CE4+GH153 (1): L0Z45_22895 (PgaB) [UQN73087.1]
CE9 (1): L0Z45_02135 (NagA) [UQN69731.1]
CE11 (1): L0Z45_14820 (LpxC) [UQN70981.1]
CBM32 (1): L0Z45_27615 [UQN72036.1]
CBM48+GH13 (2): L0Z45_18495 (TreZ) [UQN71080.1]; L0Z45_18490 (GlgX) [UQN71079.1]
CBM50 (5): L0Z45_08190 [UQN70835.1]; L0Z45_21965 [UQN72909.1]; L0Z45_10795 [UQN68174.1]; L0Z45_07890 (LysM) [UQN70777.1]; L0Z45_25090 [UQN71562.1]
CBMnc+GH13 (1): L0Z45_18485 (GlgB) [UQN71078.1]

Together, these records describe Burkholderia multivorans 2006Ycf877.